Abat
Organism: Mus musculus (translated from human by orthology)
Identifier: P61922
Protein name: 4-aminobutyrate aminotransferase, mitochondrial

Regulation collected from pathway and interaction resources:
- Myc (Myc proto-oncogene protein) regulates transcription of Abat [HTRIdb; PMID 18414489]
- Binding partners, no direction known: Crk [DOMINO, SPIKE; PMID 17474147]